Organism: Motiliproteus coralliicola. Proteins placed by automatic annotation (unreviewed entries).

Sub-pathway: UMP from uracil
Step 1 of 1: uracil phosphoribosyltransferase (EC 2.4.2.9). Genes: upp (DV711_03005, A0A369WVJ4)
  UMP + diphosphate = 5-phospho-alpha-D-ribose 1-diphosphate + uracil [RHEA:13017]

Pathway: UMP biosynthesis via salvage pathway (pyrimidine metabolism) in Motiliproteus coralliicola.
